# Taurine and hypotaurine metabolism - Borrelia recurrentis
KEGG pathway bre00430
Organism: Borrelia recurrentis (Prokaryotes > Bacteria > Spirochaetota > Borrelia)
Projected from a reference pathway through KEGG orthologs, so not all of it need apply to this organism.
Class: Metabolism > Metabolism of other amino acids

Phosphate acetyltransferase-acetate kinase pathway, acetyl-CoA => acetate (module M00579, complete in this genome):
(1) Acetyl-CoA <=> Acetyl phosphate. Acetyl-CoA + Orthophosphate <=> CoA + Acetyl phosphate (R00230, EC 2.3.1.8). Catalysed by phosphate acetyltransferase: pta (BRE_593).
(2) Acetyl phosphate <=> Acetate. ATP + Acetate <=> ADP + Acetyl phosphate (R00315, EC 2.7.2.1). Catalysed by acetate kinase: ackA (BRE_629).

Modules complete in this genome:
* Phosphate acetyltransferase-acetate kinase pathway, acetyl-CoA => acetate (M00579)
